KBase model GCF_000008665.1: genome-scale metabolic model of Archaeoglobus fulgidus DSM 4304

The model has 804 reactions, 829 metabolites and 422 genes. Metabolites by compartment: cytosol 782, extracellular space 47.
The model file names no subsystems; reactions are grouped by the subsystem or pathway that their identifiers have in BiGG, VMH, KEGG or MetaCyc, so a group may be only a fragment of its pathway.

Subsystems (reactions, genes):
- Reactions with no subsystem: 152, 90
- Glycerophospholipid metabolism: 74, 7
- Exchange and demand reactions: 49, 0
- Purine metabolism: 34, 20
- Porphyrin and chlorophyll metabolism: 30, 15
- Pyrimidine metabolism: 29, 20
- Transport: 21, 17
- Transport, Inner Membrane: 19, 28
- Fatty acid elongation: 18, 17
- Phenylalanine, tyrosine and tryptophan biosynthesis: 18, 15
- Lipopolysaccharide biosynthesis: 18, 0
- Ubiquinone and other terpenoid-quinone biosynthesis: 13, 5
- Arginine and proline metabolism: 12, 10
- Glycine, serine and threonine metabolism: 12, 13
- Nicotinate and nicotinamide metabolism: 12, 9
- Glycolysis / Gluconeogenesis: 12, 19
- Pantothenate and CoA biosynthesis: 10, 6
- Histidine metabolism: 10, 8
- Terpenoid backbone biosynthesis: 10, 4
- Folate biosynthesis: 10, 2
- Lipopolysaccharide Biosynthesis / Recycling: 10, 0
- Riboflavin metabolism: 9, 5
- Cysteine and methionine metabolism: 9, 8
- Valine, leucine and isoleucine degradation: 9, 20
- Citrate cycle (TCA cycle): 8, 8
- Valine, leucine and isoleucine biosynthesis: 8, 8
- Methane metabolism: 8, 10
- Pentose phosphate pathway: 8, 6
- Oxidative Phosphorylation: 7, 10
- Inorganic Ion Transport and Metabolism: 7, 9
- Alanine, aspartate and glutamate metabolism: 7, 6
- Glyoxylate and dicarboxylate metabolism: 7, 7
- Pyruvate metabolism: 7, 12
- Thiamine metabolism: 6, 4
- Fatty acid biosynthesis: 6, 18
- Lysine biosynthesis: 6, 2
- Fatty Acid Degradation: 6, 19
- Streptomycin biosynthesis: 5, 6
- Propanoate metabolism: 5, 10
- Peptidoglycan biosynthesis: 5, 1
- Amino sugar and nucleotide sugar metabolism: 4, 1
- Alternate Carbon Metabolism: 4, 2
- Benzoate degradation: 3, 4
- Phenylalanine metabolism: 3, 11
- Transport, extracellular: 3, 3
- Nitrogen metabolism: 3, 3
- Inositol phosphate metabolism: 3, 2
- beta-Alanine metabolism: 3, 4
- Cofactor and Prosthetic Group Biosynthesis: 3, 5
- One carbon pool by folate: 3, 0
- D-Glutamine and D-glutamate metabolism: 3, 0
- Sulfur metabolism: 2, 2
- Aminobenzoate degradation: 2, 1
- superpathway of chorismate metabolism: 2, 1
- Lysine degradation: 2, 10
- Tyrosine metabolism: 2, 3
- Citric Acid Cycle: 2, 4
- Glutathione metabolism: 2, 2
- Fructose and mannose metabolism: 2, 2
- adenosylcobalamin biosynthesis II (aerobic): 2, 1
- Vitamin B6 metabolism: 2, 3
- long-chain fatty acid activation: 2, 14
- Valine, leucine, and isoleucine metabolism: 2, 8
- Fatty acid synthesis: 2, 0
- Caffeine metabolism: 2, 0
- Lipid A-core biosynthesis (E. coli K-12): 2, 0
- Biosynthesis of siderophore group nonribosomal peptides: 1, 1
- Pentose and glucuronate interconversions: 1, 1
- (aminomethyl)phosphonate degradation: 1, 1
- Transport, Vacuolar: 1, 0
- Purine and Pyrimidine Biosynthesis: 1, 2
- Peptidoglycan Metabolism: 1, 1
- Galactose metabolism: 1, 1
- Oxidoreduction of electron transfer metabolites: 1, 9
- rubber biosynthesis: 1, 1
- Lipids: 1, 2
- Butanoate metabolism: 1, 15
- aerobic respiration I (cytochrome c): 1, 4
- Glycerolipid metabolism: 1, 1
- pyruvate fermentation to hexanol (engineered): 1, 2
- Central Metabolism: 1, 6
- Carbon fixation pathways in prokaryotes: 1, 4
- Channel-type facilitator: 1, 3
- Styrene degradation: 1, 1
- Nucleotide Metabolism: 1, 1
- superpathway of histidine, purine, and pyrimidine biosynthesis: 1, 2
- Tryptophan metabolism: 1, 1
- Fatty acid activation: 1, 14
- Threonine and Lysine Metabolism: 1, 0
- Biosynthesis of vancomycin group antibiotics: 1, 0
- L-leucine degradation I: 1, 0
- L-lysine biosynthesis I: 1, 0
- Teichoic acid biosynthesis: 1, 0
- superpathway of (Kdo)2-lipid A biosynthesis: 1, 0
- Synthesis and degradation of ketone bodies: 1, 0
- superpathway of purine nucleotides de novo biosynthesis II: 1, 0
- Carbon fixation in photosynthetic organisms: 1, 0
- D-Alanine metabolism: 1, 0
- Membrane Lipid Metabolism: 1, 0

Biomass reaction GramNegativeBiomass auto biomass: 35.5403 H2O + 40.1102 ATP + 0.00309647 NAD + 0.00309647 NADP + 0.00309647 CoA + 0.00309647 FAD + 0.00309647 Pyridoxal phosphate + 0.00309647 S-Adenosyl-L-methionine + 0.219088 L-Glutamate + 0.00309647 Heme + 0.00309647 Mn2+ + 0.50987 Glycine + 0.00309647 Zn2+ + 0.427934 L-Alanine + 0.135407 GTP + 0.285438 L-Lysine + 0.200831 L-Aspartate + 0.00309647 GSH + 0.00309647 Sulfate + 0.246697 L-Arginine + 0.0841036 CTP + 0.219088 L-Glutamine + 0.179456 L-Serine + 0.00309647 TPP + 0.00309647 Cu2+ + 0.127801 L-Methionine + 0.0908319 UTP + 0.00309647 Ca2+ + 0.0472019 L-Tryptophan + 0.154519 L-Phenylalanine + 0.120677 L-Tyrosine + 0.0761465 L-Cysteine + 0.00309647 Tetrahydrofolate + 0.00309647 Cl- + 0.375389 L-Leucine + 0.0164695 dATP + 0.00309647 Putrescine + 0.0792636 L-Histidine + 0.184355 L-Proline + 0.200831 L-Asparagine + 0.00309647 Co2+ + 0.352233 L-Valine + 0.211073 L-Threonine + 0.00309647 Calomide + 0.00309647 10-Formyltetrahydrofolate + 0.00309647 K+ + 0.00309647 Riboflavin + 0.0155723 dGTP + 0.00309647 Mg + 0.00309647 Spermidine + 0.241799 L-Isoleucine + 0.00309647 5-Methyltetrahydrofolate + 0.0155723 dCTP + 0.0164695 TTP + 0.00309647 Siroheme + 0.0250106 Bactoprenyl diphosphate + 0.00309647 Fe2+ + 0.00309647 fe3 + 0.00309647 ACP + 0.00309647 2-Demethylmenaquinone 8 + 0.0250106 core oligosaccharide lipid A + 0.00309647 Menaquinone 8 + 0.010648 phosphatidylethanolamine dioctadecanoyl + 0.010648 Phosphatidylglycerol dioctadecanoyl + 0.00309647 Ubiquinone-8 + 0.0250106 Peptidoglycan polymer (n subunits) + 0.010648 Diisoheptadecanoylphosphatidylethanolamine + 0.010648 Dianteisoheptadecanoylphosphatidylethanolamine + 0.010648 Diisoheptadecanoylphosphatidylglycerol + 0.010648 Dianteisoheptadecanoylphosphatidylglycerol + 0.010648 Stearoylcardiolipin (B. subtilis) + 0.010648 Isoheptadecanoylcardiolipin (B. subtilis) + 0.010648 Anteisoheptadecanoylcardiolipin (B. subtilis) + Protein biosynthesis + DNA replication + RNA transcription => 40 ADP + 39.9969 Phosphate + 0.484602 PPi + 40 H+ + 0.00309647 Dimethylbenzimidazole + 0.00309647 Cobinamide + Biomass + 0.00309647 apo-ACP + 0.0250106 Peptidoglycan polymer (n-1 subunits)